Inositol phosphate metabolism - Stegodyphus dumicola
KEGG pathway sdm00562
Organism: Stegodyphus dumicola (Eukaryotes > Animals > other Arthropods > Chelicerates)
Derived from the reference map by orthology, which does not show that the pathway is active here.
Class: Metabolism > Carbohydrate metabolism

Inositol phosphate metabolism, PI=> PIP2 => Ins(1,4,5)P3 => Ins(1,3,4,5)P4 (module M00130, complete in this genome)
1. 1-Phosphatidyl-D-myo-inositol => 1-Phosphatidyl-1D-myo-inositol 4-phosphate. ATP + 1-Phosphatidyl-D-myo-inositol <=> ADP + 1-Phosphatidyl-1D-myo-inositol 4-phosphate (R03361, EC 2.7.1.67). Catalysed by phosphatidylinositol 4-kinase A: 118195818; phosphatidylinositol 4-kinase type 2: 118197631, 118198443; phosphatidylinositol 4-kinase B: LOC118193160 (118193160).
2. 1-Phosphatidyl-1D-myo-inositol 4-phosphate => 1-Phosphatidyl-D-myo-inositol 4,5-bisphosphate. ATP + 1-Phosphatidyl-1D-myo-inositol 4-phosphate <=> ADP + 1-Phosphatidyl-D-myo-inositol 4,5-bisphosphate (R03469, EC 2.7.1.68). Catalysed by 1-phosphatidylinositol-4-phosphate 5-kinase: 118205419, 118183889, PIP4K (118196026), 118197003.
3. 1-Phosphatidyl-D-myo-inositol 4,5-bisphosphate => D-myo-Inositol 1,4,5-trisphosphate. 1-Phosphatidyl-D-myo-inositol 4,5-bisphosphate + H2O <=> D-myo-Inositol 1,4,5-trisphosphate + 1,2-Diacyl-sn-glycerol (R03435, EC 3.1.4.11). Catalysed by phosphatidylinositol phospholipase C, gamma-1: sl (118198563); phosphatidylinositol phospholipase C, delta: 118179919, 118195068; phosphatidylinositol phospholipase C, beta: 118189146, 118189843, 118189844, 118202032; phosphatidylinositol phospholipase C, epsilon: 118198674.
4. D-myo-Inositol 1,4,5-trisphosphate => 1D-myo-Inositol 1,3,4,5-tetrakisphosphate. ATP + D-myo-Inositol 1,4,5-trisphosphate <=> ADP + 1D-myo-Inositol 1,3,4,5-tetrakisphosphate (R03433, EC 2.7.1.127). Catalysed by 1D-myo-inositol-triphosphate 3-kinase: IP3K1 (118192191).

Inositol phosphate metabolism, Ins(1,3,4,5)P4 => Ins(1,3,4)P3 => myo-inositol (module M00131, partly present)
1. 1D-myo-Inositol 1,3,4,5-tetrakisphosphate => 1D-myo-Inositol 1,3,4-trisphosphate. 1D-myo-Inositol 1,3,4,5-tetrakisphosphate + H2O <=> 1D-myo-Inositol 1,3,4-trisphosphate + Orthophosphate (R03430, EC 3.1.3.56). Catalysed by inositol polyphosphate 5-phosphatase INPP5A: 118194583; inositol polyphosphate 5-phosphatase INPP5J/K: 118184797.
2. 1D-myo-Inositol 1,3,4-trisphosphate => D-myo-Inositol 3,4-bisphosphate. 1D-myo-Inositol 1,3,4-trisphosphate + H2O <=> D-myo-Inositol 3,4-bisphosphate + Orthophosphate (R03427, EC 3.1.3.57). Catalysed by inositol polyphosphate 1-phosphatase: Ipp (118196035).
3. D-myo-Inositol 3,4-bisphosphate => 1D-myo-Inositol 3-phosphate. Reaction R04372. No gene is listed for this step.
4. 1D-myo-Inositol 3-phosphate => myo-Inositol. 1D-myo-Inositol 3-phosphate + H2O <=> myo-Inositol + Orthophosphate (R01187, EC 3.1.3.25). Catalysed by myo-inositol-1(or 4)-monophosphatase: LOC118203505 (118203505).

Inositol phosphate metabolism, Ins(1,3,4)P3 => phytate (module M00132, partly present)
1. 1D-myo-Inositol 1,3,4-trisphosphate => 1D-myo-Inositol 1,3,4,6-tetrakisphosphate. ATP + 1D-myo-Inositol 1,3,4-trisphosphate <=> ADP + 1D-myo-Inositol 1,3,4,6-tetrakisphosphate (R03429, EC 2.7.1.159). Catalysed by inositol-1,3,4-trisphosphate 5/6-kinase / inositol-tetrakisphosphate 1-kinase: LOC118187866 (118187866).
2. 1D-myo-Inositol 1,3,4,6-tetrakisphosphate => 1D-myo-Inositol 1,3,4,5,6-pentakisphosphate. Reaction R03478. No gene is listed for this step.
3. 1D-myo-Inositol 1,3,4,5,6-pentakisphosphate => Phytic acid. Phytic acid + ADP <=> 1D-myo-Inositol 1,3,4,5,6-pentakisphosphate + ATP (R05202, EC 2.7.1.158). Catalysed by inositol-pentakisphosphate 2-kinase: Ipk1 (118186913).

Further reactions
1-Phosphatidyl-D-myo-inositol => Inositol 1-phosphate. 1-Phosphatidyl-D-myo-inositol + H2O <=> Inositol 1-phosphate + 1,2-Diacyl-sn-glycerol (R03332, EC 3.1.4.11). Catalysed by phosphatidylinositol phospholipase C, gamma-1: sl; phosphatidylinositol phospholipase C, delta: 118179919, 118195068; phosphatidylinositol phospholipase C, beta: 118189146, 118189843, 118189844, 118202032; phosphatidylinositol phospholipase C, epsilon: 118198674.
Inositol 1-phosphate => myo-Inositol. Inositol 1-phosphate + H2O <=> myo-Inositol + Orthophosphate (R01185, EC 3.1.3.25). Catalysed by myo-inositol-1(or 4)-monophosphatase: LOC118203505.
3-Oxopropanoate => Acetyl-CoA. 3-Oxopropanoate + CoA + NAD+ <=> Acetyl-CoA + CO2 + NADH + H+ (R00705, EC 1.2.1.18, 1.2.1.27). Catalysed by malonate-semialdehyde dehydrogenase (acetylating) / methylmalonate-semialdehyde dehydrogenase: 118201506.
3-Oxopropanoate => Acetyl-CoA. 3-Oxopropanoate + CoA + NADP+ <=> Acetyl-CoA + CO2 + NADPH + H+ (R00706, EC 1.2.1.18). Catalysed by malonate-semialdehyde dehydrogenase (acetylating) / methylmalonate-semialdehyde dehydrogenase: 118201506.
Glycerone phosphate => D-Glyceraldehyde 3-phosphate. D-Glyceraldehyde 3-phosphate <=> Glycerone phosphate (R01015, EC 5.3.1.1). Catalysed by triosephosphate isomerase (TIM): Tpi (118185337).
myo-Inositol => D-Glucuronate. myo-Inositol + Oxygen <=> D-Glucuronate + H2O (R01184, EC 1.13.99.1). Catalysed by inositol oxygenase: Miox (118200060).
myo-Inositol => 1-Phosphatidyl-D-myo-inositol. CDP-diacylglycerol + myo-Inositol <=> CMP + 1-Phosphatidyl-D-myo-inositol (R01802, EC 2.7.8.11). Catalysed by CDP-diacylglycerol--inositol 3-phosphatidyltransferase: Pis (118190856).
1-Phosphatidyl-D-myo-inositol => 1-Phosphatidyl-1D-myo-inositol 3-phosphate. ATP + 1-Phosphatidyl-D-myo-inositol <=> ADP + 1-Phosphatidyl-1D-myo-inositol 3-phosphate (R03362, EC 2.7.1.137, 2.7.1.154). Catalysed by phosphatidylinositol 3-kinase: Pi3K59F (118187720); phosphatidylinositol-4-phosphate 3-kinase: Pi3K68D (118186232).
1-Phosphatidyl-D-myo-inositol 4,5-bisphosphate => 1-Phosphatidyl-1D-myo-inositol 4-phosphate. 1-Phosphatidyl-D-myo-inositol 4,5-bisphosphate + H2O <=> 1-Phosphatidyl-1D-myo-inositol 4-phosphate + Orthophosphate (R04404, EC 3.1.3.36). Catalysed by inositol polyphosphate 5-phosphatase INPP5B/F: Ocrl (118195980); inositol polyphosphate 5-phosphatase INPP5E: INPP5E (118194804), 118198644.
1-Phosphatidyl-1D-myo-inositol 4-phosphate => 1-Phosphatidyl-1D-myo-inositol 3,4-bisphosphate. ATP + 1-Phosphatidyl-1D-myo-inositol 4-phosphate <=> ADP + 1-Phosphatidyl-1D-myo-inositol 3,4-bisphosphate (R05795, EC 2.7.1.154). Catalysed by phosphatidylinositol-4-phosphate 3-kinase: Pi3K68D.
1-Phosphatidyl-1D-myo-inositol 3-phosphate => 1-Phosphatidyl-1D-myo-inositol 3,5-bisphosphate. ATP + 1-Phosphatidyl-1D-myo-inositol 3-phosphate <=> ADP + 1-Phosphatidyl-1D-myo-inositol 3,5-bisphosphate (R05802, EC 2.7.1.150). Catalysed by 1-phosphatidylinositol-3-phosphate 5-kinase: fab1 (118199230).
1-Phosphatidyl-1D-myo-inositol 3,5-bisphosphate => 1-Phosphatidyl-1D-myo-inositol 5-phosphate. 1-Phosphatidyl-1D-myo-inositol 3,5-bisphosphate + H2O <=> 1-Phosphatidyl-1D-myo-inositol 5-phosphate + Orthophosphate (R10928, EC 3.1.3.95). Catalysed by myotubularin-related protein 1/2: mtm (118198863); myotubularin-related protein 6/7/8: Mtmr6 (118203097); myotubularin-related protein 14: 118200259, 118200261, LOC118200564 (118200564), LOC118202564 (118202564), LOC118204252 (118204252), LOC118180740 (118180740), LOC118181031 (118181031), LOC118193521 (118193521), LOC118193525 (118193525), LOC118184436 (118184436), LOC118186969 (118186969), LOC118187983 (118187983).
1-Phosphatidyl-D-myo-inositol 4,5-bisphosphate => Phosphatidylinositol-3,4,5-trisphosphate. ATP + 1-Phosphatidyl-D-myo-inositol 4,5-bisphosphate <=> ADP + Phosphatidylinositol-3,4,5-trisphosphate (R04545, EC 2.7.1.153). Catalysed by phosphatidylinositol-4,5-bisphosphate 3-kinase catalytic subunit alpha/beta/delta: Pi3K92E (118200872), LOC118199208 (118199208).
Phosphatidylinositol-3,4,5-trisphosphate => 1-Phosphatidyl-1D-myo-inositol 3,4-bisphosphate. Phosphatidylinositol-3,4,5-trisphosphate + H2O <=> 1-Phosphatidyl-1D-myo-inositol 3,4-bisphosphate + Orthophosphate (R09827, EC 3.1.3.36). Catalysed by inositol polyphosphate 5-phosphatase INPP5B/F: Ocrl; inositol polyphosphate 5-phosphatase INPP5E: INPP5E, 118198644.
1-Phosphatidyl-1D-myo-inositol 3,5-bisphosphate => 1-Phosphatidyl-1D-myo-inositol 3-phosphate. 1-Phosphatidyl-1D-myo-inositol 3,5-bisphosphate + H2O <=> 1-Phosphatidyl-1D-myo-inositol 3-phosphate + Orthophosphate (R12124, EC 3.1.3.-). Catalysed by phosphatidylinositol 3,5-bisphosphate 5-phosphatase: FIG4 (118196417).
1-Phosphatidyl-1D-myo-inositol 4-phosphate => 1-Phosphatidyl-D-myo-inositol. 1-Phosphatidyl-1D-myo-inositol 4-phosphate + H2O <=> 1-Phosphatidyl-D-myo-inositol + Orthophosphate (R11680, EC 3.1.3.-). Catalysed by phosphatidylinositol 4-phosphatase: Sac1 (118204902); phosphatidylinositol 4-phosphatase: sp3 (118204203).
D-myo-Inositol 1,4,5-trisphosphate => 1D-myo-Inositol 1,4-bisphosphate. D-myo-Inositol 1,4,5-trisphosphate + H2O <=> 1D-myo-Inositol 1,4-bisphosphate + Orthophosphate (R03394, EC 3.1.3.56). Catalysed by inositol polyphosphate 5-phosphatase INPP5A: 118194583; inositol polyphosphate 5-phosphatase INPP5J/K: 118184797.
1D-myo-Inositol 1,4-bisphosphate => myo-Inositol 4-phosphate. 1D-myo-Inositol 1,4-bisphosphate + H2O <=> myo-Inositol 4-phosphate + Orthophosphate (R03393, EC 3.1.3.57). Catalysed by inositol polyphosphate 1-phosphatase: Ipp.
myo-Inositol 4-phosphate => myo-Inositol. myo-Inositol 4-phosphate + H2O <=> myo-Inositol + Orthophosphate (R01186, EC 3.1.3.25). Catalysed by myo-inositol-1(or 4)-monophosphatase: LOC118203505.
1D-myo-Inositol 1,3,4,5-tetrakisphosphate => D-myo-Inositol 1,4,5-trisphosphate. 1D-myo-Inositol 1,3,4,5-tetrakisphosphate + H2O <=> D-myo-Inositol 1,4,5-trisphosphate + Orthophosphate (R03434, EC 3.1.3.62). Catalysed by multiple inositol-polyphosphate phosphatase / 2,3-bisphosphoglycerate 3-phosphatase: LOC118185378 (118185378).
1D-myo-Inositol 1,3,4-trisphosphate => 1D-myo-Inositol 1,3,4,5-tetrakisphosphate. ATP + 1D-myo-Inositol 1,3,4-trisphosphate <=> ADP + 1D-myo-Inositol 1,3,4,5-tetrakisphosphate (R03428, EC 2.7.1.159). Catalysed by inositol-1,3,4-trisphosphate 5/6-kinase / inositol-tetrakisphosphate 1-kinase: LOC118187866.
1D-myo-Inositol 3,4,5,6-tetrakisphosphate <=> 1D-myo-Inositol 1,3,4,5,6-pentakisphosphate. ATP + 1D-myo-Inositol 3,4,5,6-tetrakisphosphate <=> ADP + 1D-myo-Inositol 1,3,4,5,6-pentakisphosphate (R03479, EC 2.7.1.134). Catalysed by inositol-1,3,4-trisphosphate 5/6-kinase / inositol-tetrakisphosphate 1-kinase: LOC118187866.

Modules complete in this genome
Inositol phosphate metabolism, PI=> PIP2 => Ins(1,4,5)P3 => Ins(1,3,4,5)P4 (M00130)
